Pathway: Glycolysis / Gluconeogenesis - Neisseria leonii
KEGG pathway nln00010
Organism: Neisseria leonii (Prokaryotes > Bacteria > Betaproteobacteria > Neisseria)
Genes are placed on KEGG's reference pathway by orthology. The organism may not use every step.
Only part of this genome's gene assignments is listed here.
Class: Metabolism > Carbohydrate metabolism

Glycolysis is the process of converting glucose into pyruvate and generating small amounts of ATP (energy) and NADH (reducing power). It is a central pathway that produces important precursor metabolites: six-carbon compounds of glucose-6P and fructose-6P and three-carbon compounds of glycerone-P, glyceraldehyde-3P, glycerate-3P, phosphoenolpyruvate, and pyruvate. Acetyl-CoA, another important precursor metabolite, is produced by oxidative decarboxylation of pyruvate. When the enzyme genes of this pathway are examined in completely sequenced genomes, the reaction steps of three-carbon compounds from glycerone-P to pyruvate form a conserved core module, which is found in almost all organisms and which sometimes contains operon structures in bacterial genomes. Gluconeogenesis is a synthesis pathway of glucose from noncarbohydrate precursors. It is essentially a reversal of glycolysis with minor variations of alternative paths.

## Glycolysis, core module involving three-carbon compounds (module M00002, complete in this genome)
1) Glycerone phosphate <=> D-Glyceraldehyde 3-phosphate. D-Glyceraldehyde 3-phosphate <=> Glycerone phosphate (R01015, EC 5.3.1.1). Catalysed by triosephosphate isomerase (TIM): tpiA (ORY85_06595).
2) D-Glyceraldehyde 3-phosphate <=> 3-Phospho-D-glyceroyl phosphate. D-Glyceraldehyde 3-phosphate + Orthophosphate + NAD+ <=> 3-Phospho-D-glyceroyl phosphate + NADH + H+ (R01061, EC 1.2.1.12). Catalysed by glyceraldehyde 3-phosphate dehydrogenase (phosphorylating): gap (ORY85_07780), gap (ORY85_09370).
3) 3-Phospho-D-glyceroyl phosphate <=> 3-Phospho-D-glycerate. Reaction R01512.
4) 3-Phospho-D-glycerate <=> 2-Phospho-D-glycerate. Reaction R01518.
5) 2-Phospho-D-glycerate <=> Phosphoenolpyruvate. 2-Phospho-D-glycerate <=> Phosphoenolpyruvate + H2O (R00658, EC 4.2.1.11). Catalysed by enolase 1/2/3: eno (ORY85_04335).
6) Phosphoenolpyruvate => Pyruvate. ATP + Pyruvate <=> ADP + Phosphoenolpyruvate (R00200, EC 2.7.1.40). Catalysed by pyruvate kinase: pyk (ORY85_10060).

## Pyruvate oxidation, pyruvate => acetyl-CoA (module M00307, complete in this genome)
1) Pyruvate + Thiamin diphosphate => 2-(alpha-Hydroxyethyl)thiamine diphosphate. Pyruvate + Thiamin diphosphate <=> 2-(alpha-Hydroxyethyl)thiamine diphosphate + CO2 (R00014, EC 1.2.4.1). Catalysed by pyruvate dehydrogenase E1 component: aceE (ORY85_09665).
2) 2-(alpha-Hydroxyethyl)thiamine diphosphate + Enzyme N6-(lipoyl)lysine <=> [Dihydrolipoyllysine-residue acetyltransferase] S-acetyldihydrolipoyllysine + Thiamin diphosphate (R03270, EC 1.2.4.1). Catalysed by pyruvate dehydrogenase E1 component: aceE.
3) [Dihydrolipoyllysine-residue acetyltransferase] S-acetyldihydrolipoyllysine <=> Acetyl-CoA + Enzyme N6-(dihydrolipoyl)lysine. Acetyl-CoA + Enzyme N6-(dihydrolipoyl)lysine <=> CoA + [Dihydrolipoyllysine-residue acetyltransferase] S-acetyldihydrolipoyllysine (R02569, EC 2.3.1.12). Catalysed by pyruvate dehydrogenase E2 component (dihydrolipoyllysine-residue acetyltransferase): aceF (ORY85_09675).
- Alternative to steps 1-3: Pyruvate => Acetyl-CoA. Pyruvate + CoA + NAD+ <=> Acetyl-CoA + CO2 + NADH + H+ (R00209, EC 1.2.1.104). Catalysed by pyruvate dehydrogenase E1 component: aceE; dihydrolipoyl dehydrogenase: ORY85_09715; pyruvate dehydrogenase E2 component (dihydrolipoyllysine-residue acetyltransferase): aceF.
4) Enzyme N6-(dihydrolipoyl)lysine <=> Enzyme N6-(lipoyl)lysine. Enzyme N6-(dihydrolipoyl)lysine + NAD+ <=> Enzyme N6-(lipoyl)lysine + NADH + H+ (R07618, EC 1.8.1.4). Catalysed by dihydrolipoyl dehydrogenase: ORY85_09715.

## Glycolysis (Embden-Meyerhof pathway), glucose => pyruvate (module M00001, partly present)
1) alpha-D-Glucose => alpha-D-Glucose 6-phosphate. ATP + alpha-D-Glucose <=> ADP + alpha-D-Glucose 6-phosphate (R01786, EC 2.7.1.2). Catalysed by glucokinase: ORY85_03835.
2) alpha-D-Glucose 6-phosphate <=> D-Fructose 6-phosphate (R13199, EC 5.3.1.9). Catalysed by glucose-6-phosphate isomerase: pgi (ORY85_03825).
3) D-Fructose 6-phosphate => D-Fructose 1,6-bisphosphate. Reaction R00756 or R05805.
4) D-Fructose 1,6-bisphosphate <=> Glycerone phosphate + D-Glyceraldehyde 3-phosphate (R01068, EC 4.1.2.13). Catalysed by fructose-bisphosphate aldolase, class II: fba (ORY85_06925).
5) Glycerone phosphate <=> D-Glyceraldehyde 3-phosphate. Reaction R01015 (tpiA), as in step 1 of module M00002.
6) D-Glyceraldehyde 3-phosphate <=> 3-Phospho-D-glyceroyl phosphate. Reaction R01061 (gap), as in step 2 of module M00002.
7) 3-Phospho-D-glyceroyl phosphate <=> 3-Phospho-D-glycerate. Reaction R01512.
8) 3-Phospho-D-glycerate <=> 2-Phospho-D-glycerate. Reaction R01518.
9) 2-Phospho-D-glycerate <=> Phosphoenolpyruvate. Reaction R00658 (eno), as in step 5 of module M00002.
10) Phosphoenolpyruvate => Pyruvate. Reaction R00200 (pyk), as in step 6 of module M00002.

## Further reactions
- beta-D-Glucose => beta-D-Glucose 6-phosphate. ATP + beta-D-Glucose <=> ADP + beta-D-Glucose 6-phosphate (R01600, EC 2.7.1.2). Catalysed by glucokinase: ORY85_03835.
- alpha-D-Glucose 6-phosphate <=> beta-D-Glucose 6-phosphate (R02739, EC 5.3.1.9). Catalysed by glucose-6-phosphate isomerase: pgi.
- alpha-D-Glucose 6-phosphate <=> beta-D-Fructose 6-phosphate (R02740, EC 5.3.1.9). Catalysed by glucose-6-phosphate isomerase: pgi.
- Pyruvate <=> Phosphoenolpyruvate. ATP + Pyruvate + H2O <=> AMP + Phosphoenolpyruvate + Orthophosphate (R00199, EC 2.7.9.2). Catalysed by pyruvate, water dikinase: ppsA (ORY85_10490).

## Modules complete in this genome
- Glycolysis, core module involving three-carbon compounds (M00002)
- Pyruvate oxidation, pyruvate => acetyl-CoA (M00307)
